# RNA biosynthesis > transcriptional regulation > transcription factor (C2H2-ZF)

Organism: Setaria italica
Source: MapMan bin assignment (PLAZA 5.0)

Genes assigned to this bin (116):
Seita.1G000900, Seita.1G061000, Seita.1G067600, Seita.1G175100, Seita.1G204500, Seita.1G261200, Seita.1G261300, Seita.1G262300, Seita.1G268600, Seita.1G337500, Seita.1G372800, Seita.2G023900, Seita.2G034800, Seita.2G135900, Seita.2G162600, Seita.2G170700, Seita.2G213500, Seita.2G213700, Seita.2G222900, Seita.2G224800, Seita.2G251800, Seita.2G303400, Seita.2G305800, Seita.2G308500, Seita.2G368500,
Seita.2G373600, Seita.2G374300, Seita.2G375500, Seita.2G378400, Seita.3G003800, Seita.3G062700, Seita.3G080700, Seita.3G090900, Seita.3G224700, Seita.3G291800, Seita.3G293200, Seita.3G368200, Seita.3G369200, Seita.3G391200, Seita.4G060800, Seita.4G085700, Seita.4G217600, Seita.4G258800, Seita.4G274700, Seita.4G291500, Seita.5G002400, Seita.5G084500, Seita.5G090200, Seita.5G137700, Seita.5G180100,
Seita.5G207200, Seita.5G249300, Seita.5G249400, Seita.5G269600, Seita.5G343600, Seita.5G374800, Seita.5G375100, Seita.5G389100, Seita.5G396100, Seita.5G408600, Seita.5G443300, Seita.6G104100, Seita.6G177800, Seita.6G179600, Seita.6G191900, Seita.6G203400, Seita.6G246800, Seita.6G247000, Seita.6G252000, Seita.7G012600, Seita.7G018900, Seita.7G021500, Seita.7G110700, Seita.7G127600, Seita.7G191200,
Seita.7G191500, Seita.7G201000, Seita.7G218200, Seita.7G287100, Seita.7G312600, Seita.8G047500, Seita.8G082400, Seita.8G082500, Seita.8G094400, Seita.8G105400, Seita.8G105500, Seita.8G247200, Seita.8G247300, Seita.8G248000, Seita.8G252000, Seita.9G019300, Seita.9G034100, Seita.9G034200, Seita.9G034400, Seita.9G169700, Seita.9G170900, Seita.9G247600, Seita.9G327300, Seita.9G328300, Seita.9G357400,
Seita.9G357500, Seita.9G357600, Seita.9G361000, Seita.9G364300, Seita.9G388000, Seita.9G388100, Seita.9G388200, Seita.9G388300, Seita.9G388400, Seita.9G449600, Seita.9G456600, Seita.9G474600, Seita.9G476000, Seita.9G489700, Seita.9G504400, Seita.J004500

Identifier: 15.5.15
Parent bin: RNA biosynthesis > transcriptional regulation
